Pathway: Circadian rhythm - fly - Rhinichthys klamathensis goyatoka (western speckled dace)
KEGG pathway rkg04711
Organism: Rhinichthys klamathensis goyatoka (western speckled dace) (Eukaryotes > Animals > Fishes > Cypriniformes)
The steps and any description are KEGG's general ones. This genome's genes are matched to them by orthology.
Class: Organismal Systems > Environmental adaptation

Circadian rhythm is an internal biological clock, which enables to sustain an approximately 24-hour rhythm in the absence of environmental cues. In the fruit fly Drosophila melanogaster, seven genes that contribute to the central clock function are known: period (per), timeless (tim), Clock (Clk), cycle (cyc), vrille (vri), double-time (dbt), and shaggy (sgg). The core of the circadian clock consists of molecular feedback loops where per and tim gene products (PER and TIM proteins) eventually turn off their own transcription. The CLK/CYC heterodimer activates transcription of per and tim genes, while the PER and TIM repressor proteins accumulate in the cytoplasm. After nuclear entry of PER and TIM, transcription is inhibited by direct binding of the PER/TIM heterodimer to the CLK/CYC heterodimer. This shutoff lasts until the PER and TIM proteins are degraded allowing a new round of transcription to occur.

[Interactions and regulation (reference wiring, genes placed by orthology)]
* Key: -> activation, -| inhibition, => induced expression, =| repressed expression, --- binding, -+- dissociation, ..> indirect effect, -/- lost interaction, ... state change.
* csnk1e phosphorylates per2
* per2 -> the complex of csnk1e + per2
* the complex of csnk1e + per2 ... the complex of csnk1e + per2
* the complex of csnk1e + per2 ... the complex of csnk1e + per2
* the complex of csnk1e + per2 -| the complex of bmal1a/bmal1b + clockb/clocka
* the complex of bmal1a/bmal1b + clockb/clocka => per2; dbpa group (dbpa, hlfb, dbpb, 130069638 [HLF])
* dbpa group => clockb/clocka; bmal1a/bmal1b
* the complex of lsm12a/lsm12b + atxn2l/atxn2 -> per2 (indirect effect)

[Genes]
* clockb (130089510): circadian locomoter output cycles kaput protein [K02223; EC 2.3.1.48]
* clocka (130097538): circadian locomoter output cycles kaput protein [K02223; EC 2.3.1.48]
* bmal1a (130085303): aryl hydrocarbon receptor nuclear translocator-like protein 1 [K02296]
* bmal1b (130100364): aryl hydrocarbon receptor nuclear translocator-like protein 1 [K02296]
* per2 (130087235): period circadian protein 2 [K02633]
* gsk3ba (130076033): glycogen synthase kinase-3 beta isoform X1 [K03083; EC 2.7.11.26]
* gsk3bb (130087289): glycogen synthase kinase 3 beta, genome duplicate b [K03083; EC 2.7.11.26]
* csnk1e (130088596): casein kinase I isoform X1 [K08960; EC 2.7.11.1]
* 130069638: hepatic leukemia factor [K09057]
* dbpa (130097376): hepatic leukemia factor [K09057]
* hlfb (130102788): hepatic leukemia factor [K09057]
* dbpb (130104152): hepatic leukemia factor [K09057]
* atxn2l (130075240): ataxin-2 [K23625]
* atxn2 (130103746): ataxin-2 [K23625]
* lsm12a (130070301): protein LSM12 [K23643]
* lsm12b (130080624): protein LSM12 [K23643]
